A KEGG organism pathway
Organism: Megalobrama amblycephala (Wuchang bream) (Eukaryotes > Animals > Fishes > Cypriniformes)
The steps and any description are KEGG's general ones. This genome's genes are matched to them by orthology.

Interactions and regulation (reference wiring, genes placed by orthology):
* tnfrsf1a activates fadd.
* fadd activates casp22 group (casp22, casp10, casp8l1, 125268421 [CASP8], 125268423 [CASP8], 125274319 [CASP8], 125274321 [CASP8]).
* casp22 group activates casp21/casp7.
* bida/bcl2l11/pmaip1 inhibits bcl2b/bcl2a/bcl2l1.
* bcl2b/bcl2a/bcl2l1 inhibits baxa/baxb/zgc:153993.
* diabloa/diablob inhibits birc2 group (birc2, xiap, birc5a, birc5b).
* birc2 group inhibits casp9, casp21/casp7 and casp3b/casp3a.
* casp9 activates casp21/casp7 and casp3b/casp3a.
* 125276591 [HTRA2] inhibits birc2 group.
* septin4b/septin4a inhibits birc2 group.
* 125274371 [CYC]/125275401 [CYC] activates apaf1.
* apaf1 activates casp9.
* mapk9 group (mapk9, mapk10, mapk8b, mapk8a) indirectly activates apaf1.
* birc7 inhibits casp21/casp7.
* nradd/ngfrb/ngfra activates fadd.

Genes:
* apaf1 (125244334): apoptotic protease-activating factor 1 isoform X1 [K02084]
* zgc:153993 (125265753): apoptosis regulator BAX isoform X1 [K02159]
* baxa (125272083): BCL2 associated X, apoptosis regulator a [K02159]
* baxb (125277032): BCL2 associated X, apoptosis regulator b isoform X1 [K02159]
* bcl2b (125251012): apoptosis regulator Bcl-2 isoform X1 [K02161]
* bcl2a (125258583): apoptosis regulator Bcl-2a isoform X1 [K02161]
* casp3b (125266884): caspase-3b [K02187; EC 3.4.22.56]
* casp3a (125272552): caspase-3a [K02187; EC 3.4.22.56]
* fadd (125265402): protein FADD [K02373]
* bokb (125251582): Bcl-2-related ovarian killer protein [K02561]
* boka (125273881): Bcl-2-related ovarian killer protein [K02561]
* nradd (125243934): tumor necrosis factor receptor superfamily member 16 [K02583]
* ngfrb (125255296): nerve growth factor receptor b isoform X1 [K02583]
* ngfra (125278649): tumor necrosis factor receptor superfamily member 16 isoform X1 [K02583]
* tnfrsf1a (125244232): tumor necrosis factor receptor superfamily member 1A [K03158]
* casp21 (125253569): caspase 21, apoptosis-related cysteine peptidase isoform X1 [K04397; EC 3.4.22.60]
* casp7 (125255638): caspase-7 [K04397; EC 3.4.22.60]
* casp22 (125266561): caspase-22 [K04398; EC 3.4.22.61]
* 125268421: caspase-8-like isoform X1 [K04398; EC 3.4.22.61]
* 125268423: caspase-8-like [K04398; EC 3.4.22.61]
* casp10 (125269841): caspase-8 [K04398; EC 3.4.22.61]
* 125274319: caspase-8-like [K04398; EC 3.4.22.61]
* casp8l1 (125274320): caspase 8, apoptosis-related cysteine peptidase, like 1 isoform X1 [K04398; EC 3.4.22.61]
* 125274321: caspase-8-like isoform X1 [K04398; EC 3.4.22.61]
* casp9 (125259921): caspase-9 [K04399; EC 3.4.22.62]
* mapk9 (125252240): mitogen-activated protein kinase 9 isoform X1 [K04440; EC 2.7.11.24]
* mapk10 (125252441): mitogen-activated protein kinase 10 isoform X1 [K04440; EC 2.7.11.24]
* mapk8b (125255077): mitogen-activated protein kinase 8 isoform X1 [K04440; EC 2.7.11.24]
* mapk8a (125277047): mitogen-activated protein kinase 8 isoform X1 [K04440; EC 2.7.11.24]
* bcl2l1 (125260779): bcl-2-like protein 1 [K04570]
* xiap (125259069): E3 ubiquitin-protein ligase XIAP isoform X1 [K04725; EC 2.3.2.27]
* bida (125254700): BH3 interacting domain death agonist [K04726]
* becn1 (125266704): beclin-1 [K08334]
* 125276591: serine protease HTRA2, mitochondrial-like [K08669; EC 3.4.21.108]
* birc5a (125255063): baculoviral IAP repeat-containing protein 5a [K08731]
* birc5b (125260700): baculoviral IAP repeat-containing protein 5b [K08731]
* 125274371: cytochrome c [K08738]
* 125275401: cytochrome c iso-1/iso-2-like [K08738]
* pmaip1 (125257284): phorbol-12-myristate-13-acetate-induced protein 1 [K10131]
* diabloa (125248934): diablo, IAP-binding mitochondrial protein a isoform X1 [K10522]
* diablob (125252548): diablo, IAP-binding mitochondrial protein b [K10522]
* birc6 (125268728): LOW QUALITY PROTEIN: baculoviral IAP repeat-containing protein 6 [K10586; EC 2.3.2.23]
* birc2 (125253483): baculoviral IAP repeat-containing protein 2 isoform X1 [K16060]
* birc7 (125260454): baculoviral IAP repeat-containing protein 7 [K16061]
* bcl2l11 (125276433): bcl-2-like protein 11 [K16341]
* septin4b (125248103): septin 4b [K16943]
* septin4a (125253257): septin 4a isoform X1 [K16943]

The pathway described above: Apoptosis - multiple species - Megalobrama amblycephala (Wuchang bream)
KEGG pathway mamb04215
Class: Cellular Processes > Cell growth and death
